Amino Acid Metabolism in Caulobacter henricii CB4
Subsystem of EMBL GEMs Caulobacter henricii CB4, a genome-scale metabolic model of Caulobacter henricii CB4. It holds 4 reactions and 5 genes.
The model file names no subsystems; reactions are grouped by the subsystem or pathway that their identifiers have in BiGG, VMH, KEGG or MetaCyc, so a group may be only a fragment of its pathway.

1. L-alanine dehydrogenase, EC 1.4.1.1
   L-Alanine + H2O + NAD+ → H+ + NADH + Ammonium + Pyruvate  (cytosol)
   Genes: WP_062142670.1

2. Carboxyspermidine dehydrogenase, EC 1.5.1.43
   L-Aspartate 4-semialdehyde + H+ + NADPH + Putrescine → H2O + NADP+ + Carboxyspermidine  (cytosol)
   Genes: WP_062143432.1

3. Carboxynorspermidine decarboxylase, EC 4.1.1.96
   H+ + Carboxyspermidine → CO2 + Spermidine  (cytosol)
   Genes: WP_062143435.1

4. Ornithine transacetylase, EC 2.3.1.35
   N2-Acetyl-L-ornithine + L-Glutamate ⇌ N-Acetyl-L-glutamate + Ornithine  (cytosol)
   Genes: WP_062144206.1 or WP_062146997.1